Glycerophospholipid metabolism in Izhakiella capsodis N6PO6 (part 1 of 2)
Subsystem of EMBL GEMs Izhakiella capsodis N6PO6, a genome-scale metabolic model of Izhakiella capsodis N6PO6. It holds 223 reactions and 23 genes.
The model file names no subsystems; reactions are grouped by the subsystem or pathway that their identifiers have in BiGG, VMH, KEGG or MetaCyc, so a group may be only a fragment of its pathway.

1. Acyl-(acyl carrier protein):phosphate acyltransferase (C12:0) (ACPPAT120)
   Dodecanoyl-ACP (n-C12:0ACP) + H+ + Phosphate → Acyl carrier protein + Dodecanoly-phosphate (n-C12:0)  (cytosol)
   Genes: WP_092874204.1 and WP_092874212.1

2. Acyl-phosphate:glycerol-3-phosphate acyltransferase (C12:0) (APG3PAT120)
   Dodecanoly-phosphate (n-C12:0) + Glycerol 3-phosphate → 1-dodecanoyl-sn-glycerol 3-phosphate + H+ + Phosphate  (cytosol)
   Genes: WP_092875406.1

3. 1-tetradecanoyl-sn-glycerol 3-phosphate O-acyltransferase (n-C12:0) (AGPAT120), EC 2.3.1.51
   1-dodecanoyl-sn-glycerol 3-phosphate + Dodecanoyl-ACP (n-C12:0ACP) → Acyl carrier protein + 1,2-didodecanoyl-sn-glycerol 3-phosphate  (cytosol)
   Genes: WP_092876151.1

4. CDP-diacylglycerol synthetase (n-C12:0) (DASYN120), EC 2.7.7.41
   CTP + H+ + 1,2-didodecanoyl-sn-glycerol 3-phosphate → CDP-1,2-didodecanoylglycerol + Diphosphate  (cytosol)
   Genes: WP_092876745.1

5. CDP-Diacylglycerol pyrophostatase (n-C12:0) (CDAPPA120), EC 3.6.1.26
   CDP-1,2-didodecanoylglycerol + H2O → CMP + 2 H+ + 1,2-didodecanoyl-sn-glycerol 3-phosphate  (cytosol)
   Genes: WP_092879183.1

6. Phosphatidate phosphatase (n-C12:0) (PAPA120)
   H2O + 1,2-didodecanoyl-sn-glycerol 3-phosphate → 1,2-Diacyl-sn-glycerol (didodecanoyl, n-C12:0) + Phosphate  (cytosol)
   Genes: WP_092874693.1

7. Diacylglycerol kinase (n-C12:0) (DAGK120)
   1,2-Diacyl-sn-glycerol (didodecanoyl, n-C12:0) + ATP → ADP + H+ + 1,2-didodecanoyl-sn-glycerol 3-phosphate  (cytosol)
   Genes: WP_092876716.1

8. Phosphatidylglycerol synthase (n-C12:0) (PGSA120), EC 2.7.8.5
   CDP-1,2-didodecanoylglycerol + Glycerol 3-phosphate → CMP + H+ + Phosphatidylglycerophosphate (didodecanoyl, n-C12:0)  (cytosol)
   Genes: WP_092874105.1

9. Phosphatidylglycerol phosphate phosphatase (n-C14:0) (PGPP120), EC 3.1.3.27
   H2O + Phosphatidylglycerophosphate (didodecanoyl, n-C12:0) → Phosphatidylglycerol (didodecanoyl, n-C12:0) + Phosphate  (cytosol)
   Genes: WP_092874693.1 or WP_092877878.1

10. Phosphatidylserine syntase (n-C12:0) (PSSA120), EC 2.7.8.8
   CDP-1,2-didodecanoylglycerol + L-Serine → CMP + H+ + Phosphatidylserine (didodecanoyl, n-C12:0)  (cytosol)
   Genes: WP_092873486.1

11. Phosphatidylserine decarboxylase (n-C12:0) (PSD120), EC 4.1.1.65
   H+ + Phosphatidylserine (didodecanoyl, n-C12:0) → CO2 + Phosphatidylethanolamine (didodecanoyl, n-C12:0)  (cytosol)
   Genes: WP_092875273.1

12. Acylphosphatase (C12:0) (APH120)
   Dodecanoly-phosphate (n-C12:0) + H2O → Dodecanoate (n-C12:0) + 2 H+ + Phosphate  (cytosol)
   Genes: WP_092875156.1

13. 2-acyl-glycerophospho-ethanolamine acyltransferase (n-C12:0) (2AGPEAT120)
   2-Acyl-sn-glycero-3-phosphoethanolamine (n-C12:0) + ATP + Dodecanoate (n-C12:0) → AMP + Phosphatidylethanolamine (didodecanoyl, n-C12:0) + Diphosphate  (cytosol)
   Genes: WP_092875728.1

14. 2-acyl-glycerophospho-glycerol acyltransferase (n-C12:0) (2AGPGAT120)
   2-Acyl-sn-glycero-3-phosphoglycerol (n-C12:0) + ATP + Dodecanoate (n-C12:0) → AMP + Phosphatidylglycerol (didodecanoyl, n-C12:0) + Diphosphate  (cytosol)
   Genes: WP_092875728.1

15. Acyl-(acyl carrier protein):phosphate acyltransferase (C14:0) (ACPPAT140)
   H+ + Myristoyl-ACP (n-C14:0ACP) + Phosphate → Acyl carrier protein + Tetradecanoyl-phosphate (n-C14:0)  (cytosol)
   Genes: WP_092874204.1 and WP_092874212.1

16. Acyl-phosphate:glycerol-3-phosphate acyltransferase (C14:0) (APG3PAT140)
   Glycerol 3-phosphate + Tetradecanoyl-phosphate (n-C14:0) → 1-tetradecanoyl-sn-glycerol 3-phosphate + H+ + Phosphate  (cytosol)
   Genes: WP_092875406.1

17. 1-tetradecanoyl-sn-glycerol 3-phosphate O-acyltransferase (n-C14:0) (AGPAT140), EC 2.3.1.51
   1-tetradecanoyl-sn-glycerol 3-phosphate + Myristoyl-ACP (n-C14:0ACP) → Acyl carrier protein + 1,2-ditetradecanoyl-sn-glycerol 3-phosphate  (cytosol)
   Genes: WP_092876151.1

18. CDP-diacylglycerol synthetase (n-C14:0) (DASYN140), EC 2.7.7.41
   CTP + H+ + 1,2-ditetradecanoyl-sn-glycerol 3-phosphate → CDP-1,2-ditetradecanoylglycerol + Diphosphate  (cytosol)
   Genes: WP_092876745.1

19. CDP-Diacylglycerol pyrophostatase (n-C14:0) (CDAPPA140), EC 3.6.1.26
   CDP-1,2-ditetradecanoylglycerol + H2O → CMP + 2 H+ + 1,2-ditetradecanoyl-sn-glycerol 3-phosphate  (cytosol)
   Genes: WP_092879183.1

20. Phosphatidate phosphatase (n-C14:0) (PAPA140)
   H2O + 1,2-ditetradecanoyl-sn-glycerol 3-phosphate → 1,2-Diacyl-sn-glycerol (ditetradecanoyl, n-C14:0) + Phosphate  (cytosol)
   Genes: WP_092874693.1

21. Diacylglycerol kinase (n-C14:0) (DAGK140)
   1,2-Diacyl-sn-glycerol (ditetradecanoyl, n-C14:0) + ATP → ADP + H+ + 1,2-ditetradecanoyl-sn-glycerol 3-phosphate  (cytosol)
   Genes: WP_092876716.1

22. Phosphatidylglycerol synthase (n-C14:0) (PGSA140)
   CDP-1,2-ditetradecanoylglycerol + Glycerol 3-phosphate → CMP + H+ + Phosphatidylglycerophosphate (ditetradecanoyl, n-C14:0)  (cytosol)
   Genes: WP_092874105.1

23. Phosphatidylglycerol phosphate phosphatase (n-C14:0) (PGPP140)
   H2O + Phosphatidylglycerophosphate (ditetradecanoyl, n-C14:0) → Phosphatidylglycerol (ditetradecanoyl, n-C14:0) + Phosphate  (cytosol)
   Genes: WP_092874693.1 or WP_092877878.1

24. Phosphatidylserine syntase (n-C14:0) (PSSA140)
   CDP-1,2-ditetradecanoylglycerol + L-Serine → CMP + H+ + Phosphatidylserine (ditetradecanoyl, n-C14:0)  (cytosol)
   Genes: WP_092873486.1

25. Phosphatidylserine decarboxylase (n-C14:0) (PSD140)
   H+ + Phosphatidylserine (ditetradecanoyl, n-C14:0) → CO2 + Phosphatidylethanolamine (ditetradecanoyl, n-C14:0)  (cytosol)
   Genes: WP_092875273.1

26. Acylphosphatase (C14:0) (APH140)
   H2O + Tetradecanoyl-phosphate (n-C14:0) → 2 H+ + Phosphate + Tetradecanoate (n-C14:0)  (cytosol)
   Genes: WP_092875156.1

27. 2-acyl-glycerophospho-ethanolamine acyltransferase (n-C14:0) (2AGPEAT140)
   2-Acyl-sn-glycero-3-phosphoethanolamine (n-C14:0) + ATP + Tetradecanoate (n-C14:0) → AMP + Phosphatidylethanolamine (ditetradecanoyl, n-C14:0) + Diphosphate  (cytosol)
   Genes: WP_092875728.1

28. 2-acyl-glycerophospho-glycerol acyltransferase (n-C14:0) (2AGPGAT140)
   2-Acyl-sn-glycero-3-phosphoglycerol (n-C14:0) + ATP + Tetradecanoate (n-C14:0) → AMP + Phosphatidylglycerol (ditetradecanoyl, n-C14:0) + Diphosphate  (cytosol)
   Genes: WP_092875728.1

29. Acyl-(acyl carrier protein):phosphate acyltransferase (C14:1) (ACPPAT141)
   H+ + Phosphate + Cis-tetradec-7-enoyl-[acyl-carrier protein] (n-C14:1) → Acyl carrier protein + Tetradecanoyl-phosphate (n-C14:1)  (cytosol)
   Genes: WP_092874204.1 and WP_092874212.1

30. Acyl-phosphate:glycerol-3-phosphate acyltransferase (C14:1) (APG3PAT141)
   Glycerol 3-phosphate + Tetradecanoyl-phosphate (n-C14:1) → 1-tetradec-7-enoyl-sn-glycerol 3-phosphate + H+ + Phosphate  (cytosol)
   Genes: WP_092875406.1

31. 1-tetradec-7-enoyl-sn-glycerol 3-phosphate O-acyltransferase (n-C14:1) (AGPAT141), EC 2.3.1.51
   1-tetradec-7-enoyl-sn-glycerol 3-phosphate + Cis-tetradec-7-enoyl-[acyl-carrier protein] (n-C14:1) → Acyl carrier protein + 1,2-ditetradec-7-enoyl-sn-glycerol 3-phosphate  (cytosol)
   Genes: WP_092876151.1

32. CDP-diacylglycerol synthetase (n-C14:1) (DASYN141), EC 2.7.7.41
   CTP + H+ + 1,2-ditetradec-7-enoyl-sn-glycerol 3-phosphate → CDP-1,2-ditetradec-7-enoylglycerol + Diphosphate  (cytosol)
   Genes: WP_092876745.1

33. CDP-Diacylglycerol pyrophostatase (n-C14:1) (CDAPPA141), EC 3.6.1.26
   CDP-1,2-ditetradec-7-enoylglycerol + H2O → CMP + 2 H+ + 1,2-ditetradec-7-enoyl-sn-glycerol 3-phosphate  (cytosol)
   Genes: WP_092879183.1

34. Phosphatidate phosphatase (n-C14:1) (PAPA141)
   H2O + 1,2-ditetradec-7-enoyl-sn-glycerol 3-phosphate → 1,2-Diacyl-sn-glycerol (ditetradec-7-enoyl, n-C14:1) + Phosphate  (cytosol)
   Genes: WP_092874693.1

35. Diacylglycerol kinase (n-C14:1) (DAGK141)
   1,2-Diacyl-sn-glycerol (ditetradec-7-enoyl, n-C14:1) + ATP → ADP + H+ + 1,2-ditetradec-7-enoyl-sn-glycerol 3-phosphate  (cytosol)
   Genes: WP_092876716.1

36. Phosphatidylglycerol synthase (n-C14:1) (PGSA141)
   CDP-1,2-ditetradec-7-enoylglycerol + Glycerol 3-phosphate → CMP + H+ + Phosphatidylglycerophosphate (ditetradec-7-enoyl, n-C14:1)  (cytosol)
   Genes: WP_092874105.1

37. Phosphatidylglycerol phosphate phosphatase (n-C14:1) (PGPP141)
   H2O + Phosphatidylglycerophosphate (ditetradec-7-enoyl, n-C14:1) → Phosphatidylglycerol (ditetradec-7-enoyl, n-C14:1) + Phosphate  (cytosol)
   Genes: WP_092874693.1 or WP_092877878.1

38. Phosphatidylserine syntase (n-C14:1) (PSSA141)
   CDP-1,2-ditetradec-7-enoylglycerol + L-Serine → CMP + H+ + Phosphatidylserine (ditetradec-7-enoyl, n-C14:1)  (cytosol)
   Genes: WP_092873486.1

39. Phosphatidylserine decarboxylase (n-C14:1) (PSD141)
   H+ + Phosphatidylserine (ditetradec-7-enoyl, n-C14:1) → CO2 + Phosphatidylethanolamine (ditetradec-7-enoyl, n-C14:1)  (cytosol)
   Genes: WP_092875273.1

40. Acylphosphatase (C14:1) (APH141)
   H2O + Tetradecanoyl-phosphate (n-C14:1) → 2 H+ + Phosphate + Tetradecenoate (n-C14:1)  (cytosol)
   Genes: WP_092875156.1

41. 2-acyl-glycerophospho-ethanolamine acyltransferase (n-C14:1) (2AGPEAT141)
   2-Acyl-sn-glycero-3-phosphoethanolamine (n-C14:1) + ATP + Tetradecenoate (n-C14:1) → AMP + Phosphatidylethanolamine (ditetradec-7-enoyl, n-C14:1) + Diphosphate  (cytosol)
   Genes: WP_092875728.1

42. 2-acyl-glycerophospho-glycerol acyltransferase (n-C14:1) (2AGPGAT141)
   2-Acyl-sn-glycero-3-phosphoglycerol (n-C14:1) + ATP + Tetradecenoate (n-C14:1) → AMP + Phosphatidylglycerol (ditetradec-7-enoyl, n-C14:1) + Diphosphate  (cytosol)
   Genes: WP_092875728.1

43. Acyl-(acyl carrier protein):phosphate acyltransferase (C16:0) (ACPPAT160)
   H+ + Palmitoyl-ACP (n-C16:0ACP) + Phosphate → Acyl carrier protein + Hexadecanoyl-phosphate (n-C16:0)  (cytosol)
   Genes: WP_092874204.1 and WP_092874212.1

44. Acyl-phosphate:glycerol-3-phosphate acyltransferase (C16:0) (APG3PAT160)
   Glycerol 3-phosphate + Hexadecanoyl-phosphate (n-C16:0) → 1-hexadecanoyl-sn-glycerol 3-phosphate + H+ + Phosphate  (cytosol)
   Genes: WP_092875406.1

45. 1-hexadecanoyl-sn-glycerol 3-phosphate O-acyltransferase (n-C16:0) (AGPAT160), EC 2.3.1.51
   1-hexadecanoyl-sn-glycerol 3-phosphate + Palmitoyl-ACP (n-C16:0ACP) → Acyl carrier protein + 1,2-dihexadecanoyl-sn-glycerol 3-phosphate  (cytosol)
   Genes: WP_092876151.1

46. CDP-diacylglycerol synthetase (n-C16:0) (DASYN160), EC 2.7.7.41
   CTP + H+ + 1,2-dihexadecanoyl-sn-glycerol 3-phosphate → CDP-1,2-dihexadecanoylglycerol + Diphosphate  (cytosol)
   Genes: WP_092876745.1

47. CDP-Diacylglycerol pyrophostatase (n-C16:0) (CDAPPA160), EC 3.6.1.26
   CDP-1,2-dihexadecanoylglycerol + H2O → CMP + 2 H+ + 1,2-dihexadecanoyl-sn-glycerol 3-phosphate  (cytosol)
   Genes: WP_092879183.1

48. Phosphatidate phosphatase (n-C16:0) (PAPA160), EC 3.1.3.4
   H2O + 1,2-dihexadecanoyl-sn-glycerol 3-phosphate → 1,2-Diacyl-sn-glycerol (dihexadecanoyl, n-C16:0) + Phosphate  (cytosol)
   Genes: WP_092874693.1

49. Diacylglycerol kinase (n-C16:0) (DAGK160), EC 2.7.1.107
   1,2-Diacyl-sn-glycerol (dihexadecanoyl, n-C16:0) + ATP → ADP + H+ + 1,2-dihexadecanoyl-sn-glycerol 3-phosphate  (cytosol)
   Genes: WP_092876716.1

50. Phosphatidylglycerol synthase (n-C16:0) (PGSA160), EC 2.7.8.5
   CDP-1,2-dihexadecanoylglycerol + Glycerol 3-phosphate → CMP + H+ + Phosphatidylglycerophosphate (dihexadecanoyl, n-C16:0)  (cytosol)
   Genes: WP_092874105.1

51. Phosphatidylglycerol phosphate phosphatase (n-C16:0) (PGPP160), EC 3.1.3.27
   H2O + Phosphatidylglycerophosphate (dihexadecanoyl, n-C16:0) → Phosphatidylglycerol (dihexadecanoyl, n-C16:0) + Phosphate  (cytosol)
   Genes: WP_092874693.1 or WP_092877878.1

52. Phosphatidylserine syntase (n-C16:0) (PSSA160), EC 2.7.8.8
   CDP-1,2-dihexadecanoylglycerol + L-Serine → CMP + H+ + Phosphatidylserine (dihexadecanoyl, n-C16:0)  (cytosol)
   Genes: WP_092873486.1

53. Phosphatidylserine decarboxylase (n-C16:0) (PSD160), EC 4.1.1.65
   H+ + Phosphatidylserine (dihexadecanoyl, n-C16:0) → CO2 + Phosphatidylethanolamine (dihexadecanoyl, n-C16:0)  (cytosol)
   Genes: WP_092875273.1

54. Acylphosphatase (C16:0) (APH160)
   H2O + Hexadecanoyl-phosphate (n-C16:0) → 2 H+ + Hexadecanoate (n-C16:0) + Phosphate  (cytosol)
   Genes: WP_092875156.1

55. 2-acyl-glycerophospho-ethanolamine acyltransferase (n-C16:0) (2AGPEAT160), EC 2.3.1.40
   2-Acyl-sn-glycero-3-phosphoethanolamine (n-C16:0) + ATP + Hexadecanoate (n-C16:0) → AMP + Phosphatidylethanolamine (dihexadecanoyl, n-C16:0) + Diphosphate  (cytosol)
   Genes: WP_092875728.1

56. 2-acyl-glycerophospho-glycerol acyltransferase (n-C16:0) (2AGPGAT160)
   2-Acyl-sn-glycero-3-phosphoglycerol (n-C16:0) + ATP + Hexadecanoate (n-C16:0) → AMP + Phosphatidylglycerol (dihexadecanoyl, n-C16:0) + Diphosphate  (cytosol)
   Genes: WP_092875728.1

57. Acyl-(acyl carrier protein):phosphate acyltransferase (C16:1) (ACPPAT161)
   H+ + Cis-hexadec-9-enoyl-[acyl-carrier protein] (n-C16:1) + Phosphate → Acyl carrier protein + Hexadecanoyl-phosphate (n-C16:1)  (cytosol)
   Genes: WP_092874204.1 and WP_092874212.1

58. Acyl-phosphate:glycerol-3-phosphate acyltransferase (C16:1) (APG3PAT161)
   Glycerol 3-phosphate + Hexadecanoyl-phosphate (n-C16:1) → 1-hexadec-9-enoyl-sn-glycerol 3-phosphate + H+ + Phosphate  (cytosol)
   Genes: WP_092875406.1

59. 1-hexadec-7-enoyl-sn-glycerol 3-phosphate O-acyltransferase (n-C16:1) (AGPAT161), EC 2.3.1.51
   1-hexadec-9-enoyl-sn-glycerol 3-phosphate + Cis-hexadec-9-enoyl-[acyl-carrier protein] (n-C16:1) → Acyl carrier protein + 1,2-dihexadec-9-enoyl-sn-glycerol 3-phosphate  (cytosol)
   Genes: WP_092876151.1

60. CDP-diacylglycerol synthetase (n-C16:1) (DASYN161), EC 2.7.7.41
   CTP + H+ + 1,2-dihexadec-9-enoyl-sn-glycerol 3-phosphate → CDP-1,2-dihexadec-9-enoylglycerol + Diphosphate  (cytosol)
   Genes: WP_092876745.1

61. CDP-Diacylglycerol pyrophostatase (n-C16:1) (CDAPPA161), EC 3.6.1.26
   CDP-1,2-dihexadec-9-enoylglycerol + H2O → CMP + 2 H+ + 1,2-dihexadec-9-enoyl-sn-glycerol 3-phosphate  (cytosol)
   Genes: WP_092879183.1

62. Phosphatidate phosphatase (n-C16:1) (PAPA161)
   H2O + 1,2-dihexadec-9-enoyl-sn-glycerol 3-phosphate → 1,2-Diacyl-sn-glycerol (dihexadec-9-enoyl, n-C16:1) + Phosphate  (cytosol)
   Genes: WP_092874693.1

63. Diacylglycerol kinase (n-C16:1) (DAGK161)
   1,2-Diacyl-sn-glycerol (dihexadec-9-enoyl, n-C16:1) + ATP → ADP + H+ + 1,2-dihexadec-9-enoyl-sn-glycerol 3-phosphate  (cytosol)
   Genes: WP_092876716.1

64. Phosphatidylglycerol synthase (n-C16:1) (PGSA161), EC 2.7.8.5
   CDP-1,2-dihexadec-9-enoylglycerol + Glycerol 3-phosphate → CMP + H+ + Phosphatidylglycerophosphate (dihexadec-9-enoyl, n-C16:1)  (cytosol)
   Genes: WP_092874105.1

65. Phosphatidylglycerol phosphate phosphatase (n-C16:1) (PGPP161), EC 3.1.3.27
   H2O + Phosphatidylglycerophosphate (dihexadec-9-enoyl, n-C16:1) → Phosphatidylglycerol (dihexadec-9-enoyl, n-C16:1) + Phosphate  (cytosol)
   Genes: WP_092874693.1 or WP_092877878.1

66. Phosphatidylserine syntase (n-C16:1) (PSSA161), EC 2.7.8.8
   CDP-1,2-dihexadec-9-enoylglycerol + L-Serine → CMP + H+ + Phosphatidylserine (dihexadec-9-enoyl, n-C16:1)  (cytosol)
   Genes: WP_092873486.1

67. Phosphatidylserine decarboxylase (n-C16:1) (PSD161), EC 4.1.1.65
   H+ + Phosphatidylserine (dihexadec-9-enoyl, n-C16:1) → CO2 + Phosphatidylethanolamine (dihexadec-9enoyl, n-C16:1)  (cytosol)
   Genes: WP_092875273.1

68. Acylphosphatase (C16:1) (APH161)
   H2O + Hexadecanoyl-phosphate (n-C16:1) → 2 H+ + Hexadecenoate (n-C16:1) + Phosphate  (cytosol)
   Genes: WP_092875156.1

69. 2-acyl-glycerophospho-ethanolamine acyltransferase (n-C16:1) (2AGPEAT161)
   2-Acyl-sn-glycero-3-phosphoethanolamine (n-C16:1) + ATP + Hexadecenoate (n-C16:1) → AMP + Phosphatidylethanolamine (dihexadec-9enoyl, n-C16:1) + Diphosphate  (cytosol)
   Genes: WP_092875728.1

70. 2-acyl-glycerophospho-glycerol acyltransferase (n-C16:1) (2AGPGAT161)
   2-Acyl-sn-glycero-3-phosphoglycerol (n-C16:1) + ATP + Hexadecenoate (n-C16:1) → AMP + Phosphatidylglycerol (dihexadec-9-enoyl, n-C16:1) + Diphosphate  (cytosol)
   Genes: WP_092875728.1

71. Acyl-(acyl carrier protein):phosphate acyltransferase (C18:0) (ACPPAT180)
   H+ + Octadecanoyl-ACP (n-C18:0ACP) + Phosphate → Acyl carrier protein + Octadecanoyl-phosphate (n-C18:0)  (cytosol)
   Genes: WP_092874204.1 and WP_092874212.1

72. Acyl-phosphate:glycerol-3-phosphate acyltransferase (C18:0) (APG3PAT180)
   Glycerol 3-phosphate + Octadecanoyl-phosphate (n-C18:0) → 1-octadecanoyl-sn-glycerol 3-phosphate + H+ + Phosphate  (cytosol)
   Genes: WP_092875406.1

73. 1-octadecanoyl-sn-glycerol 3-phosphate O-acyltransferase (n-C18:0) (AGPAT180), EC 2.3.1.51
   1-octadecanoyl-sn-glycerol 3-phosphate + Octadecanoyl-ACP (n-C18:0ACP) → Acyl carrier protein + 1,2-dioctadecanoyl-sn-glycerol 3-phosphate  (cytosol)
   Genes: WP_092876151.1

74. CDP-diacylglycerol synthetase (n-C18:0) (DASYN180), EC 2.7.7.41
   CTP + H+ + 1,2-dioctadecanoyl-sn-glycerol 3-phosphate → CDP-1,2-dioctadecanoylglycerol + Diphosphate  (cytosol)
   Genes: WP_092876745.1

75. CDP-Diacylglycerol pyrophostatase (n-C18:0) (CDAPPA180), EC 3.6.1.26
   CDP-1,2-dioctadecanoylglycerol + H2O → CMP + 2 H+ + 1,2-dioctadecanoyl-sn-glycerol 3-phosphate  (cytosol)
   Genes: WP_092879183.1

76. Phosphatidate phosphatase (n-C18:0) (PAPA180)
   H2O + 1,2-dioctadecanoyl-sn-glycerol 3-phosphate → 1,2-Diacyl-sn-glycerol (dioctadecanoyl, n-C18:0) + Phosphate  (cytosol)
   Genes: WP_092874693.1

77. Diacylglycerol kinase (n-C18:0) (DAGK180)
   1,2-Diacyl-sn-glycerol (dioctadecanoyl, n-C18:0) + ATP → ADP + H+ + 1,2-dioctadecanoyl-sn-glycerol 3-phosphate  (cytosol)
   Genes: WP_092876716.1

78. Phosphatidylglycerol synthase (n-C18:0) (PGSA180), EC 2.7.8.5
   CDP-1,2-dioctadecanoylglycerol + Glycerol 3-phosphate → CMP + H+ + Phosphatidylglycerophosphate (dioctadecanoyl, n-C18:0)  (cytosol)
   Genes: WP_092874105.1

79. Phosphatidylglycerol phosphate phosphatase (n-C18:0) (PGPP180), EC 3.1.3.27
   H2O + Phosphatidylglycerophosphate (dioctadecanoyl, n-C18:0) → Phosphatidylglycerol (dioctadecanoyl, n-C18:0) + Phosphate  (cytosol)
   Genes: WP_092874693.1 or WP_092877878.1

80. Phosphatidylserine syntase (n-C18:0) (PSSA180), EC 2.7.8.8
   CDP-1,2-dioctadecanoylglycerol + L-Serine → CMP + H+ + Phosphatidylserine (dioctadecanoyl, n-C18:0)  (cytosol)
   Genes: WP_092873486.1

81. Phosphatidylserine decarboxylase (n-C18:0) (PSD180), EC 4.1.1.65
   H+ + Phosphatidylserine (dioctadecanoyl, n-C18:0) → CO2 + Phosphatidylethanolamine (dioctadecanoyl, n-C18:0)  (cytosol)
   Genes: WP_092875273.1

82. Acylphosphatase (C18:0) (APH180)
   H2O + Octadecanoyl-phosphate (n-C18:0) → 2 H+ + Octadecanoate (n-C18:0) + Phosphate  (cytosol)
   Genes: WP_092875156.1

83. 2-acyl-glycerophospho-ethanolamine acyltransferase (n-C18:0) (2AGPEAT180), EC 2.3.1.40
   2-Acyl-sn-glycero-3-phosphoethanolamine (n-C18:0) + ATP + Octadecanoate (n-C18:0) → AMP + Phosphatidylethanolamine (dioctadecanoyl, n-C18:0) + Diphosphate  (cytosol)
   Genes: WP_092875728.1

84. 2-acyl-glycerophospho-glycerol acyltransferase (n-C18:0) (2AGPGAT180)
   2-Acyl-sn-glycero-3-phosphoglycerol (n-C18:0) + ATP + Octadecanoate (n-C18:0) → AMP + Phosphatidylglycerol (dioctadecanoyl, n-C18:0) + Diphosphate  (cytosol)
   Genes: WP_092875728.1

85. Acyl-(acyl carrier protein):phosphate acyltransferase (C18:1) (ACPPAT181)
   H+ + Cis-octadec-11-enoyl-[acyl-carrier protein] (n-C18:1) + Phosphate → Acyl carrier protein + Octadecanoyl-phosphate (n-C18:1)  (cytosol)
   Genes: WP_092874204.1 and WP_092874212.1

86. Acyl-phosphate:glycerol-3-phosphate acyltransferase (C18:1) (APG3PAT181)
   Glycerol 3-phosphate + Octadecanoyl-phosphate (n-C18:1) → 1-octadec-11-enoyl-sn-glycerol 3-phosphate + H+ + Phosphate  (cytosol)
   Genes: WP_092875406.1

87. 1-octadec-7-enoyl-sn-glycerol 3-phosphate O-acyltransferase (n-C18:1) (AGPAT181), EC 2.3.1.51
   1-octadec-11-enoyl-sn-glycerol 3-phosphate + Cis-octadec-11-enoyl-[acyl-carrier protein] (n-C18:1) → Acyl carrier protein + 1,2-dioctadec-11-enoyl-sn-glycerol 3-phosphate  (cytosol)
   Genes: WP_092876151.1

88. CDP-diacylglycerol synthetase (n-C18:1) (DASYN181), EC 2.7.7.41
   CTP + H+ + 1,2-dioctadec-11-enoyl-sn-glycerol 3-phosphate → CDP-1,2-dioctadec-11-enoylglycerol + Diphosphate  (cytosol)
   Genes: WP_092876745.1

89. CDP-Diacylglycerol pyrophostatase (n-C18:1) (CDAPPA181), EC 3.6.1.26
   CDP-1,2-dioctadec-11-enoylglycerol + H2O → CMP + 2 H+ + 1,2-dioctadec-11-enoyl-sn-glycerol 3-phosphate  (cytosol)
   Genes: WP_092879183.1

90. Phosphatidate phosphatase (n-C18:1) (PAPA181)
   H2O + 1,2-dioctadec-11-enoyl-sn-glycerol 3-phosphate → 1,2-Diacyl-sn-glycerol (dioctadec-11-enoyl, n-C18:1) + Phosphate  (cytosol)
   Genes: WP_092874693.1

91. Diacylglycerol kinase (n-C18:1) (DAGK181)
   1,2-Diacyl-sn-glycerol (dioctadec-11-enoyl, n-C18:1) + ATP → ADP + H+ + 1,2-dioctadec-11-enoyl-sn-glycerol 3-phosphate  (cytosol)
   Genes: WP_092876716.1

92. Phosphatidylglycerol synthase (n-C18:1) (PGSA181), EC 2.7.8.5
   CDP-1,2-dioctadec-11-enoylglycerol + Glycerol 3-phosphate → CMP + H+ + Phosphatidylglycerophosphate (dioctadec-11-enoyl, n-C18:1)  (cytosol)
   Genes: WP_092874105.1

93. Phosphatidylglycerol phosphate phosphatase (n-C18:1) (PGPP181), EC 3.1.3.27
   H2O + Phosphatidylglycerophosphate (dioctadec-11-enoyl, n-C18:1) → Phosphatidylglycerol (dioctadec-11-enoyl, n-C18:1) + Phosphate  (cytosol)
   Genes: WP_092874693.1 or WP_092877878.1

94. Phosphatidylserine syntase (n-C18:1) (PSSA181), EC 2.7.8.8
   CDP-1,2-dioctadec-11-enoylglycerol + L-Serine → CMP + H+ + Phosphatidylserine (dioctadec-11-enoyl, n-C18:1)  (cytosol)
   Genes: WP_092873486.1

95. Phosphatidylserine decarboxylase (n-C18:1) (PSD181), EC 4.1.1.65
   H+ + Phosphatidylserine (dioctadec-11-enoyl, n-C18:1) → CO2 + Phosphatidylethanolamine (dioctadec-11-enoyl, n-C18:1)  (cytosol)
   Genes: WP_092875273.1

96. Acylphosphatase (C18:1) (APH181)
   H2O + Octadecanoyl-phosphate (n-C18:1) → 2 H+ + Octadecenoate (n-C18:1) + Phosphate  (cytosol)
   Genes: WP_092875156.1

97. 2-acyl-glycerophospho-ethanolamine acyltransferase (n-C18:1) (2AGPEAT181)
   2-Acyl-sn-glycero-3-phosphoethanolamine (n-C18:1) + ATP + Octadecenoate (n-C18:1) → AMP + Phosphatidylethanolamine (dioctadec-11-enoyl, n-C18:1) + Diphosphate  (cytosol)
   Genes: WP_092875728.1

98. 2-acyl-glycerophospho-glycerol acyltransferase (n-C18:1) (2AGPGAT181)
   2-Acyl-sn-glycero-3-phosphoglycerol (n-C18:1) + ATP + Octadecenoate (n-C18:1) → AMP + Phosphatidylglycerol (dioctadec-11-enoyl, n-C18:1) + Diphosphate  (cytosol)
   Genes: WP_092875728.1

99. Aldose reductase (acetol) (ALR4x)
   Acetol + H+ + Nicotinamide adenine dinucleotide - reduced → (R)-Propane-1,2-diol + Nicotinamide adenine dinucleotide  (cytosol)

100. Glycerol-3-phosphate dehydrogenase (NADP) (G3PD2_1), EC 1.1.1.94
   Dihydroxyacetone phosphate + H+ + Nicotinamide adenine dinucleotide phosphate - reduced → Glycerol 3-phosphate + Nicotinamide adenine dinucleotide phosphate  (cytosol)
   Genes: WP_092879167.1

101. Glycerol-3-phosphate acyltransferase (C12:0) (G3PAT120), EC 2.3.1.15
   Dodecanoyl-ACP (n-C12:0ACP) + Glycerol 3-phosphate → 1-dodecanoyl-sn-glycerol 3-phosphate + Acyl carrier protein  (cytosol)
   Genes: WP_092876718.1 or (WP_092874212.1 and WP_092876718.1)

102. Glycerol-3-phosphate acyltransferase (C14:0) (G3PAT140), EC 2.3.1.15
   Glycerol 3-phosphate + Myristoyl-ACP (n-C14:0ACP) → 1-tetradecanoyl-sn-glycerol 3-phosphate + Acyl carrier protein  (cytosol)
   Genes: WP_092876718.1 or (WP_092874212.1 and WP_092876718.1)

103. Glycerol-3-phosphate acyltransferase (C14:1) (G3PAT141), EC 2.3.1.15
   Glycerol 3-phosphate + Cis-tetradec-7-enoyl-[acyl-carrier protein] (n-C14:1) → 1-tetradec-7-enoyl-sn-glycerol 3-phosphate + Acyl carrier protein  (cytosol)
   Genes: WP_092876718.1 or (WP_092874212.1 and WP_092876718.1)

104. Glycerol-3-phosphate acyltransferase (C16:0) (G3PAT160), EC 2.3.1.15
   Glycerol 3-phosphate + Palmitoyl-ACP (n-C16:0ACP) → 1-hexadecanoyl-sn-glycerol 3-phosphate + Acyl carrier protein  (cytosol)
   Genes: WP_092876718.1 or (WP_092874212.1 and WP_092876718.1)

105. Glycerol-3-phosphate acyltransferase (C16:1) (G3PAT161), EC 2.3.1.15
   Glycerol 3-phosphate + Cis-hexadec-9-enoyl-[acyl-carrier protein] (n-C16:1) → 1-hexadec-9-enoyl-sn-glycerol 3-phosphate + Acyl carrier protein  (cytosol)
   Genes: WP_092876718.1 or (WP_092874212.1 and WP_092876718.1)

106. Glycerol-3-phosphate acyltransferase (C18:0) (G3PAT180), EC 2.3.1.15
   Glycerol 3-phosphate + Octadecanoyl-ACP (n-C18:0ACP) → 1-octadecanoyl-sn-glycerol 3-phosphate + Acyl carrier protein  (cytosol)
   Genes: WP_092876718.1 or (WP_092874212.1 and WP_092876718.1)

107. Glycerol-3-phosphate acyltransferase (C18:1) (G3PAT181), EC 2.3.1.15
   Glycerol 3-phosphate + Cis-octadec-11-enoyl-[acyl-carrier protein] (n-C18:1) → 1-octadec-11-enoyl-sn-glycerol 3-phosphate + Acyl carrier protein  (cytosol)
   Genes: WP_092876718.1 or (WP_092874212.1 and WP_092876718.1)

108. Glycerophosphodiester phosphodiesterase (Glycerophosphocholine) (GPDDA1), EC 3.1.4.46
   Sn-Glycero-3-phosphocholine + H2O → Choline + Glycerol 3-phosphate + H+  (cytosol)
   Genes: WP_092878157.1 or WP_092878828.1

109. Glycerophosphodiester phosphodiesterase (Glycerophosphocholine) (GPDDA1pp), EC 3.1.4.46
   Sn-Glycero-3-phosphocholine + H2O → Choline + Glycerol 3-phosphate + H+  (periplasm)
   Genes: WP_092878828.1

110. Glycerophosphodiester phosphodiesterase (Glycerophosphoserine) (GPDDA3), EC 3.1.4.46
   Glycerophosphoserine + H2O → Glycerol 3-phosphate + H+ + L-Serine  (cytosol)
   Genes: WP_092878157.1 or WP_092878828.1

111. Glycerophosphodiester phosphodiesterase (Glycerophosphoserine) (GPDDA3pp), EC 3.1.4.46
   Glycerophosphoserine + H2O → Glycerol 3-phosphate + H+ + L-Serine  (periplasm)
   Genes: WP_092878828.1

112. Glycerophosphodiester phosphodiesterase (Glycerophosphoinositol) (GPDDA5), EC 3.1.4.44
   Sn-Glycero-3-phospho-1-inositol + H2O → Glycerol 3-phosphate + H+ + Myo-Inositol  (cytosol)
   Genes: WP_092878157.1 or WP_092878828.1

113. Glycerophosphodiester phosphodiesterase (Glycerophosphoinositol) (GPDDA5pp), EC 3.1.4.44
   Sn-Glycero-3-phospho-1-inositol + H2O → Glycerol 3-phosphate + H+ + Myo-Inositol  (periplasm)
   Genes: WP_092878828.1

114. Lysophospholipase L2 (2-acylglycerophosphotidate, n-C12:0) (LPLIPAL2A120), EC 3.1.1.5
   2-dodecanoyl-sn-glycerol 3-phosphate + H2O → Dodecanoate (n-C12:0) + Glycerol 3-phosphate + 2 H+  (cytosol)
   Genes: WP_092878672.1

115. Lysophospholipase L2 (2-acylglycerophosphotidate, n-C14:0) (LPLIPAL2A140), EC 3.1.1.5
   2-tetradecanoyl-sn-glycerol 3-phosphate + H2O → Glycerol 3-phosphate + 2 H+ + Tetradecanoate (n-C14:0)  (cytosol)
   Genes: WP_092878672.1

116. Lysophospholipase L2 (2-acylglycerophosphotidate, n-C14:1) (LPLIPAL2A141), EC 3.1.1.5
   2-tetradec-7-enoyl-sn-glycerol 3-phosphate + H2O → Glycerol 3-phosphate + 2 H+ + Tetradecenoate (n-C14:1)  (cytosol)
   Genes: WP_092878672.1